Organism: Rattus norvegicus (translated from human by orthology)
Evidence: text mining, prediction, high-throughput screens or automatic expansion of pathway diagrams; not curated as such by hand

Text-mined or predicted regulation:
- Transcription factors without a cited paper, each regulates transcription of [this gene product]: A0A8I5ZMQ8, A6IHU9, Egr1, Esr1, Ets1, Fos, Foxa1, Gata2, Hnf4a, Mitf, Tfap2c, Tp53 [PAZAR, DoRothEA confidence D]; A6HJD2, A6JMJ5 [ENCODE-proximal]; Esr2 [ReMap, DoRothEA confidence D]

Target: Lrrc28
Identifier: A0A8I6ASL4